One subsystem of EMBL GEMs Chromobacterium amazonense DSM 26508, a genome-scale metabolic model of Chromobacterium amazonense DSM 26508: 38 reactions and 38 genes.
The model file names no subsystems; reactions are grouped by the subsystem or pathway that their identifiers have in BiGG, VMH, KEGG or MetaCyc, so a group may be only a fragment of its pathway.

1. Acetylornithine deacetylase, EC 3.5.1.16
   N2-Acetyl-L-ornithine + H2O => Acetate + Ornithine  (cytosol)
   Genes: WP_071110581.1

2. Ornithine carbamoyltransferase, EC 2.1.3.3
   Carbamoyl phosphate + Ornithine <=> L-Citrulline + H+ + Phosphate  (cytosol)
   Genes: WP_043621798.1 or WP_071110418.1

3. Argininosuccinate synthase, EC 6.3.4.5
   L-Aspartate + ATP + L-Citrulline => AMP + N(omega)-(L-Arginino)succinate + H+ + Diphosphate  (cytosol)
   Genes: WP_071110419.1

4. Argininosuccinate lyase, EC 4.3.2.1
   N(omega)-(L-Arginino)succinate <=> L-Arginine + Fumarate  (cytosol)
   Genes: WP_071110771.1

5. Arginine decarboxylase, EC 4.1.1.19
   L-Arginine + H+ => Agmatine + CO2  (cytosol)
   Genes: WP_043628327.1 or WP_071110043.1 or WP_071110417.1

6. Agmatinase, EC 3.5.3.11
   Agmatine + H2O => Putrescine + Urea  (cytosol)
   Genes: WP_043628956.1

7. Putrescine Transaminase, EC 2.6.1.82
   2-Oxoglutarate + Putrescine => 4-Aminobutanal + L-Glutamate  (cytosol)

8. N-acetylglutamate synthase, EC 2.3.1.1
   Acetyl-CoA + L-Glutamate => N-Acetyl-L-glutamate + Coenzyme A + H+  (cytosol)
   Genes: WP_043620763.1 or WP_071110117.1

9. Acetylglutamate kinase, EC 2.7.2.8
   N-Acetyl-L-glutamate + ATP => N-Acetyl-L-glutamyl 5-phosphate + ADP  (cytosol)
   Genes: WP_071110629.1

10. N-acetyl-g-glutamyl-phosphate reductase, EC 1.2.1.38
   N-Acetyl-L-glutamate 5-semialdehyde + Nicotinamide adenine dinucleotide phosphate + Phosphate <=> N-Acetyl-L-glutamyl 5-phosphate + H+ + Nicotinamide adenine dinucleotide phosphate - reduced  (cytosol)
   Genes: WP_071109453.1

11. Acetylornithine transaminase, EC 2.6.1.11
   N2-Acetyl-L-ornithine + 2-Oxoglutarate <=> N-Acetyl-L-glutamate 5-semialdehyde + L-Glutamate  (cytosol)
   Genes: WP_043629484.1

12. N-acetylornithine deacetylase
   N-Acetyl-L-glutamate 5-semialdehyde + H2O => Acetate + L-Glutamate 5-semialdehyde  (cytosol)
   Genes: WP_071110581.1

13. L-glutamate 5-semialdehyde dehydratase (spontaneous)
   L-Glutamate 5-semialdehyde => 1-Pyrroline-5-carboxylate + H+ + H2O  (cytosol)
   Genes: none (spontaneous)

14. 1-pyrroline-5-carboxylate dehydrogenase, EC 1.5.1.12
   1-Pyrroline-5-carboxylate + 2 H2O + Nicotinamide adenine dinucleotide => L-Glutamate + H+ + Nicotinamide adenine dinucleotide - reduced  (cytosol)
   Genes: WP_071110161.1

15. Glutamate 5-kinase, EC 2.7.2.11
   ATP + L-Glutamate => ADP + L-Glutamate 5-phosphate  (cytosol)
   Genes: WP_071109250.1

16. Glutamate-5-semialdehyde dehydrogenase, EC 1.2.1.41
   L-Glutamate 5-phosphate + H+ + Nicotinamide adenine dinucleotide phosphate - reduced => L-Glutamate 5-semialdehyde + Nicotinamide adenine dinucleotide phosphate + Phosphate  (cytosol)
   Genes: WP_071108663.1

17. 2-keto-4-methylthiobutyrate transamination, EC 2.6.1.5, 2.6.1.57
   L-Glutamate + 2-keto-4-methylthiobutyrate => 2-Oxoglutarate + L-Methionine  (cytosol)
   Genes: WP_071108943.1 or WP_071108946.1 or WP_071110688.1

18. 4-aminobutyrate transaminase, EC 2.6.1.19
   4-Aminobutanoate + 2-Oxoglutarate => L-Glutamate + Succinic semialdehyde  (cytosol)
   Genes: WP_043627870.1

19. Succinate-semialdehyde dehydrogenase (NAD), EC 1.2.1.24
   H2O + Nicotinamide adenine dinucleotide + Succinic semialdehyde => 2 H+ + Nicotinamide adenine dinucleotide - reduced + Succinate  (cytosol)
   Genes: WP_071109588.1 or WP_071110083.1 or WP_071110632.1

20. Succinate-semialdehyde dehydrogenase (NADP), EC 1.2.1.79
   H2O + Nicotinamide adenine dinucleotide phosphate + Succinic semialdehyde => 2 H+ + Nicotinamide adenine dinucleotide phosphate - reduced + Succinate  (cytosol)
   Genes: WP_071110083.1 or WP_071110632.1

21. Succinylornithine transaminase, EC 2.6.1.81
   2-Oxoglutarate + N2-Succinyl-L-ornithine => L-Glutamate + N2-Succinyl-L-glutamate 5-semialdehyde  (cytosol)
   Genes: WP_043629484.1

22. Succinylglutamic semialdehyde dehydrogenase, EC 1.2.1.71
   H2O + Nicotinamide adenine dinucleotide + N2-Succinyl-L-glutamate 5-semialdehyde => 2 H+ + Nicotinamide adenine dinucleotide - reduced + N2-Succinyl-L-glutamate  (cytosol)
   Genes: WP_071110184.1

23. Succinylglutamate desuccinylase, EC 3.5.1.96
   H2O + N2-Succinyl-L-glutamate => L-Glutamate + Succinate  (cytosol)
   Genes: WP_071108271.1

24. Pyrroline-5-carboxylate reductase, EC 1.5.1.2
   1-Pyrroline-5-carboxylate + 2 H+ + Nicotinamide adenine dinucleotide phosphate - reduced => Nicotinamide adenine dinucleotide phosphate + L-Proline  (cytosol)
   Genes: WP_071109541.1

25. Proline dehydrogenase, EC 1.5.99.8
   Flavin adenine dinucleotide oxidized + L-Proline => 1-Pyrroline-5-carboxylate + Flavin adenine dinucleotide reduced + H+  (cytosol)
   Genes: WP_071110161.1

26. L Arginine pyruvate transaminase, EC 2.6.1.84
   L-Arginine + Pyruvate <=> L-Alanine + 2-Oxoarginine  (cytosol)
   Genes: WP_071108282.1

27. Oxoarginine decarboxylase, EC 4.1.1.75
   H+ + 2-Oxoarginine => CO2 + 4-Guanidinobutanal  (cytosol)

28. 4 Guanidinobutanoate, EC 1.2.1.54
   H2O + Nicotinamide adenine dinucleotide + 4-Guanidinobutanal => 2 H+ + Nicotinamide adenine dinucleotide - reduced + 4 Guanidinobutanoate  (cytosol)
   Genes: WP_071108497.1

29. 4-Guanidinobutanoate amidinohydrolase, EC 3.5.3.7
   H2O + 4 Guanidinobutanoate => 4-Aminobutanoate + Urea  (cytosol)

30. Arginine succinyltransferase, EC 2.3.1.109
   L-Arginine + Succinyl-CoA => Coenzyme A + H+ + N2-Succinyl-L-arginine  (cytosol)
   Genes: WP_071110185.1 or (WP_071110185.1 and WP_071110186.1)

31. Succinylarginine dihydrolase, EC 3.5.3.23
   2 H+ + 2 H2O + N2-Succinyl-L-arginine => CO2 + 2 Ammonium + N2-Succinyl-L-ornithine  (cytosol)
   Genes: WP_071110183.1

32. Ornithine Decarboxylase, EC 4.1.1.17
   H+ + Ornithine => CO2 + Putrescine  (cytosol)
   Genes: WP_071110417.1

33. Aminopeptidase (pro-gly)
   H2O + L-Prolinylglycine => Glycine + L-Proline  (cytosol)
   Genes: WP_043622735.1 or WP_071108244.1 or WP_071108583.1

34. Carbamoyl-phosphate synthase (glutamine-hydrolysing), EC 6.3.5.5
   2 ATP + L-Glutamine + H2O + Bicarbonate => 2 ADP + Carbamoyl phosphate + L-Glutamate + 2 H+ + Phosphate  (cytosol)
   Genes: WP_071109168.1 or WP_071109170.1 or (WP_071109168.1 and WP_071109170.1)

35. 5-methylthioribose kinase, EC 2.7.1.100
   5-Methylthio-D-ribose + ATP => ADP + H+ + 5-Methylthio-5-deoxy-D-ribose 1-phosphate  (cytosol)
   Genes: WP_071109242.1

36. 5-methylthioribose-1-phosphate isomerase, EC 5.3.1.23
   5-Methylthio-5-deoxy-D-ribose 1-phosphate <=> 5-Methylthio-5-deoxy-D-ribulose 1-phosphate  (cytosol)
   Genes: WP_071109242.1

37. 5-Methylthio-5-deoxy-D-ribulose 1-phosphate dehydratase, EC 4.2.1.109
   5-Methylthio-5-deoxy-D-ribulose 1-phosphate => H2O + 2,3-diketo-5-methylthio-1-phosphopentane  (cytosol)

38. 2,3-diketo-5-methylthio-1-phosphopentane degradation reaction
   H2O + O2 + 2,3-diketo-5-methylthio-1-phosphopentane => Formate + 2 H+ + Phosphate + 2-keto-4-methylthiobutyrate  (cytosol)

Genes: WP_043627870.1, WP_071110629.1, WP_043620763.1, WP_071110117.1, WP_071110581.1, WP_043629484.1, WP_043628956.1, WP_071109453.1, WP_043622735.1, WP_071108244.1, WP_071108583.1, WP_043628327.1, WP_071110043.1, WP_071110417.1, WP_071110771.1, WP_071110419.1, WP_071108282.1, WP_071110185.1, WP_071110186.1, WP_071109168.1, WP_071109170.1, WP_071108663.1, WP_071108497.1, WP_071109250.1, WP_071109242.1, WP_043621798.1, WP_071110418.1, WP_071110161.1, WP_071109541.1, WP_071110183.1, WP_071108271.1, WP_071110184.1, WP_071109588.1, WP_071110083.1, WP_071110632.1, WP_071108943.1, WP_071108946.1, WP_071110688.1

Subsystem: Arginine and proline metabolism